A KEGG organism pathway
Organism: Candidatus Rickettsia kotlanii (Prokaryotes > Bacteria > Alphaproteobacteria > Rickettsia)
Genes are placed on KEGG's reference pathway by orthology. The organism may not use every step.
Only part of this genome's gene assignments is listed here.

Reactions:
* L-Aspartate => 4-Phospho-L-aspartate. ATP + L-Aspartate <=> ADP + 4-Phospho-L-aspartate (R00480, EC 2.7.2.4). Catalysed by aspartate kinase: lysC (FLA4_02160).
* Pyruvate + L-Aspartate 4-semialdehyde => (2S,4S)-4-Hydroxy-2,3,4,5-tetrahydrodipicolinate. L-Aspartate 4-semialdehyde + Pyruvate <=> (2S,4S)-4-Hydroxy-2,3,4,5-tetrahydrodipicolinate + H2O (R10147, EC 4.3.3.7). Catalysed by 4-hydroxy-tetrahydrodipicolinate synthase: dapA (FLA4_09880).
* (2S,4S)-4-Hydroxy-2,3,4,5-tetrahydrodipicolinate => 2,3,4,5-Tetrahydrodipicolinate. 2,3,4,5-Tetrahydrodipicolinate + NAD+ + H2O <=> (2S,4S)-4-Hydroxy-2,3,4,5-tetrahydrodipicolinate + NADH + H+ (R04198, EC 1.17.1.8). Catalysed by 4-hydroxy-tetrahydrodipicolinate reductase: dapB (FLA4_06020).
* (2S,4S)-4-Hydroxy-2,3,4,5-tetrahydrodipicolinate => 2,3,4,5-Tetrahydrodipicolinate. 2,3,4,5-Tetrahydrodipicolinate + NADP+ + H2O <=> (2S,4S)-4-Hydroxy-2,3,4,5-tetrahydrodipicolinate + NADPH + H+ (R04199, EC 1.17.1.8). Catalysed by 4-hydroxy-tetrahydrodipicolinate reductase: dapB.

Other genes on the map:
* asd (FLA4_08230): aspartate-semialdehyde dehydrogenase [K00133; EC 1.2.1.11]

The pathway described above: Monobactam biosynthesis - Candidatus Rickettsia kotlanii
KEGG pathway rkt00261
Class: Metabolism > Biosynthesis of other secondary metabolites
